CTP biosynthesis via salvage pathway in Xenorhabdus nematophila ATCC 19061

Class: Pyrimidine metabolism. Proteins placed by automatic annotation (unreviewed entries).

Sub-pathway: CTP from cytidine
Step 1 of 3: uridine/cytidine kinase (EC 2.7.1.48). Genes: udk (XNC1_1498, D3VBC2)
  uridine + ATP = UMP + ADP + H(+) [RHEA:16825]
  cytidine + ATP = CMP + ADP + H(+) [RHEA:24674]
